# Taurine and hypotaurine metabolism - Lawsonia intracellularis N343
KEGG pathway lir00430
Organism: Lawsonia intracellularis N343 (Prokaryotes > Bacteria > Thermodesulfobacteriota > Lawsonia)
Genes are placed on KEGG's reference pathway by orthology. The organism may not use every step.
Class: Metabolism > Metabolism of other amino acids

## Phosphate acetyltransferase-acetate kinase pathway, acetyl-CoA => acetate (module M00579, complete in this genome)
1. Acetyl-CoA <=> Acetyl phosphate. Acetyl-CoA + Orthophosphate <=> CoA + Acetyl phosphate (R00230, EC 2.3.1.8). Catalysed by phosphate acetyltransferase: pta (LAW_00288).
2. Acetyl phosphate <=> Acetate. ATP + Acetate <=> ADP + Acetyl phosphate (R00315, EC 2.7.2.1). Catalysed by acetate kinase: ackA (LAW_00289).

## Further reactions
- L-Cysteate => Taurine. L-Cysteate <=> Taurine + CO2 (R01682, EC 4.1.1.15). Catalysed by glutamate decarboxylase: LAW_00269.
- 3-Sulfino-L-alanine => Hypotaurine. 3-Sulfino-L-alanine <=> Hypotaurine + CO2 (R02466, EC 4.1.1.15). Catalysed by glutamate decarboxylase: LAW_00269.

## Modules complete in this genome
- Phosphate acetyltransferase-acetate kinase pathway, acetyl-CoA => acetate (M00579)
